Pathway: Neuroactive ligand signaling - Phycodurus eques (leafy seadragon)
KEGG pathway pee04082
Organism: Phycodurus eques (leafy seadragon) (Eukaryotes > Animals > Fishes > other Teleostei)
Derived from the reference map by orthology, which does not show that the pathway is active here.
Class: Environmental Information Processing > Signaling molecules and interaction

Neuroactive ligand signaling is a process where receptors and ligands on the cell membrane initiate intracellular signaling pathways. It plays a crucial role in the development of various brain disorders.

[Interactions and regulation (reference wiring, genes placed by orthology)]
- L-Glutamate is linked to grm1b group (grm1b, grm1a, grm5b, grm5a), grm2a group (grm2a, grm2b, grm3, grm6a, grm7, grm8a, 133409706 [GRM4], 133408358 [GRM6], 133402589 [GRM8]), grin3a group (grin3a, grin3ba, grin1b, grin1a, grin2aa, grin2bb, grin2ba, grin2ca, grin2da, grin2db, 133417764 [GRIN2C]), gria1a group (gria1a, gria2b, gria4a, gria4b, 133415612 [GRIA1], 133407804 [GRIA3]), grik1a group (grik1a, grik2, grik3, grik4, grik5, 133405523 [GRIK1], 133416798 [GRIK2]) and slc1a1 group (slc1a1, slc1a2b, slc1a9, slc1a6, slc1a7b, slc1a8a, slc1a7a, slc1a8b, 133399111 [SLC1A2], 133399865 [SLC1A3], 133413963 [SLC1A3]) (relation type not given).
- grm1b group activates 133400075 [GNAQ]/133413293 [GNAQ] and gnas/133408810 [GNAS].
- 133400075 [GNAQ]/133413293 [GNAQ] activates plcb2 group (plcb2, plcb1l, 133397600 [PLCB], 133409831 [PLCB], 133416950 [PLCB]).
- plcb2 group is linked to prkcaa group (prkcaa, prkcab, prkcbb, prkcg, 133403675 [PRKCB]) via Diacylglycerol.
- gnas/133408810 [GNAS] activates adcy1a group (adcy1a, adcy2b, adcy2a, adcy3a, adcy5, adcy7, adcy8, adcy9a, 133411174 [ADCY1], 133417375 [ADCY3], 133409526 [ADCY6], 133412062 [ADCY6], si:dkey-206f10.1, 133414441 [ADCY9]).
- adcy1a group is linked to prkacab group (prkacab, prkacba, prkacbb, prkacaa) via 3',5'-Cyclic AMP.
- grm2a group activates gnb5b group (gnb5b, gnb5a, gnao1b, gnao1a, gnb1b, gnb2, gnb3a, gng7, gng10, gngt1, gngt2b, gng13b, gng12a, gng8, 133408224 [GNAI], 133408525 [GNAI], 133400489 [GNB1], 133395414 [GNB3], 133409667 [GNG4], si:ch211-286b5.5, 133404448 [GNG13], 133412843 [GNG2], 133415335 [GNG12]).
- gnb5b group inhibits adcy2b group (adcy1a, adcy2b, adcy2a, adcy3a, adcy5, adcy7, adcy8, adcy9a, gabrr2a, gabrr3a, 133411174 [ADCY1], 133417375 [ADCY3], 133409526 [ADCY6], 133412062 [ADCY6], si:dkey-206f10.1, 133414441 [ADCY9], 133396475 [GABRR], 133413205 [GABRR]).
- Calcium cation/Sodium cation is linked to grin3a group (relation type not given).
- Sodium cation is linked to gria1a group (relation type not given).
- L-Adrenaline/L-Noradrenaline is linked to adra1d group (adra1d, adra1aa, 133407647 [ADRA1B], 133416366 [ADRA1B], 133413879 [ADRA1A]), adrb1/adrb2a, adra2a group (adra2a, adra2b, adra2c, adra2db, 133410074 [ADRA2A], 133414932 [ADRA2C], 133414940 [ADRA2C]) and slc6a2 (relation type not given).
- adra1d group activates 133406857 [GNA11] group (133406857 [GNA11], 133413257 [GNA11], 133400075 [GNAQ], 133413293 [GNAQ]).
- 133406857 [GNA11] group activates plcb2 group.
- adra2a group activates gnb5b group.
- gnb5b group inhibits adcy1a group.
- adrb1/adrb2a activates gnas/133408810 [GNAS].
- L-Adrenaline/L-Noradrenaline is linked to slc18a2 (relation type not given).
- Sodium cation/Calcium cation is linked to grik1a group (relation type not given).
- L-Glutamate is linked to slc17a6a group (slc17a6a, slc17a8, slc17a7a, slc17a6b, 133418209 [SLC17A6_7_8]) (relation type not given).
- Histamine is linked to hrh1, hrh2b and 133411766 [HRH3] (relation type not given).
- 133411766 [HRH3] activates gnb5b group.
- hrh2b activates gnas/133408810 [GNAS].
- hrh1 activates 133406857 [GNA11] group.
- Histamine is linked to slc18a2 (relation type not given).
- 4-Aminobutanoate is linked to gabbr1b group (gabbr1b, gabbr2, gabbr1a, 133401860 [GABBR]), gabrr2a group (gabrr2a, gabrr3a, gabra5, gabra4, gabra6a, gabra2a, gabra6b, gabra1, gabrb3, gabrb2a, gabrb1, gabrd, gabrg1, gabrg2, gabrp, gabrzb, gabrb4, 133396475 [GABRR], 133413205 [GABRR], 133407614 [GABRA], 133410283 [GABRA], 133416035 [GABRA], 133410266 [GABRB], 133416248 [GABRB], 133406444 [GABRG], 133410277 [GABRG]) and slc6a1b group (slc6a1b, slc6a1a, slc6a11b, slc6a13, 133396977 [SLC6A1], 133404898 [SLC6A12], 133405336 [SLC6A12], 133408436 [SLC6A12], 133415991 [SLC6A12], 133396978 [SLC6A13], 133397525 [SLC6A13], 133408253 [SLC6A13], 133408259 [SLC6A13], 133410465 [SLC6A13], 133411726 [SLC6A13]) (relation type not given).
- gabbr1b group activates gnb5b group.
- Glycine is linked to glrbb/glra3 and slc6a5/slc6a9 (relation type not given).
- Cl- is linked to glrbb/glra3 (relation type not given).
- 4-Aminobutanoate is linked to slc32a1/133399656 [SLC32A] (relation type not given).
- ATP/ADP/UTP is linked to p2ry1 group (p2ry1, p2ry4, 133408873 [P2RY1], 133405352 [P2RY2], 133404803 [P2RY6]) (relation type not given).
- p2ry1 group activates 133406857 [GNA11] group.
- Acetylcholine is linked to chrm3b group (chrm3b, chrm3a, chrm5a, chrm5b), chrm2a/chrm4a and chrna3 group (chrna3, chrna11, chrnb2, chrnb5a, chrnb4, chrna6, 133400112 [CHRNA4], 133402043 [CHRNA7], 133403991 [CHRNA7], 133407392 [CHRNA7], 133416162 [CHRNA7], 133407440 [CHRNB2], 133407794 [CHRNA6]) (relation type not given).
- chrm2a/chrm4a activates gnb5b group.
- chrm3b group activates 133406857 [GNA11] group.
- Glycine is linked to slc32a1/133399656 [SLC32A] (relation type not given).
- ADP/UDP-glucose is linked to p2ry13/p2ry12/133405377 [P2RY14] (relation type not given).
- p2ry13/p2ry12/133405377 [P2RY14] activates gnb5b group.
- ATP is linked to p2rx2 group (p2rx2, p2rx1, p2rx3a, p2rx5, 133413057 [P2RX3], 133405337 [P2RX5]) (relation type not given).
- ATP is linked to adora1b/133409310 [ADORA1] (relation type not given).
- adora1b/133409310 [ADORA1] activates gnas/133408810 [GNAS].
- Adenosine is linked to adora2aa/adora2ab/adora2b (relation type not given).
- adora2aa/adora2ab/adora2b activates gnb5b group.
- Sodium cation/Calcium cation is linked to p2rx2 group (relation type not given).
- ache/133397300 [ACHE] is linked to chata/133395226 [CHAT] via Choline.
- chata/133395226 [CHAT] is linked to slc18a3b/slc18a3a via Acetylcholine.
- Sodium cation/Calcium cation is linked to chrna3 group (relation type not given).
- pomca/133416734 [POMC] activates mc4r.
- mc4r activates gnas/133408810 [GNAS].
- ATP is linked to slc17a9b/133399107 [SLC17A9] (relation type not given).
- Dopamine is linked to drd1b/133407633 [DRD1], drd5a/133395233 [DRD5], drd2l group (drd2l, drd2a, drd3, drd4b, 133402860 [DRD4]) and slc6a3 (relation type not given).
- drd1b/133407633 [DRD1] activates 133400075 [GNAQ]/133413293 [GNAQ].
- drd2l group activates gnb5b group.
- gnb5b group inhibits adcy5.
- drd5a/133395233 [DRD5] activates gnas group (gnas, 133396369 [GNAL], 133411382 [GNAL], 133408810 [GNAS]).
- gnas group activates adcy5.
- adcy5 is linked to prkacab group via 3',5'-Cyclic AMP.
- Dopamine is linked to slc18a2 (relation type not given).
- 133411985 [AGRP] inhibits mc4r.
- pomca/133416734 [POMC] activates ogfr group (ogfr, oprd1b, oprk1, oprl1, oprm1, 133410033 [OGFR], 133396406 [OPRK1]).
- ogfr group activates gnb5b group.
- pdyn activates ogfr group.
- 133411649 [PENK] activates ogfr group.
- tac4/tac1/si:ch211-131k2.2 activates tacr1a.
- tacr1a activates 133406857 [GNA11] group.
- Serotonin is linked to htr2cl1/htr2b/htr2aa, htr4 group (htr4, htr7c, 133404162 [HTR4], si:dkey-247m21.3), htr1aa group (htr1aa, htr1fa, htr1d, htr1b, htr5ab, 133413787 [HTR1]), 133395265 [HTR3] group (133395265 [HTR3], 133406572 [HTR3], 133406631 [HTR3], 133415147 [HTR3], 133417963 [HTR3]) and slc6a4b/slc6a4a (relation type not given).
- htr1aa group activates gnb5b group.
- htr4 group activates gnas/133408810 [GNAS].
- htr2cl1/htr2b/htr2aa activates 133406857 [GNA11] group.
- tac1 activates tacr2.
- tacr2 activates 133406857 [GNA11] group.
- tac3a activates tacr3a/133404051 [TACR3].
- tacr3a/133404051 [TACR3] activates 133406857 [GNA11] group.
- Sodium cation is linked to 133395265 [HTR3] group (relation type not given).
- Serotonin is linked to slc18a2 (relation type not given).

[Genes]
- 133395226: choline O-acetyltransferase-like [K00623; EC 2.3.1.6]
- chata (133410070): choline O-acetyltransferase [K00623; EC 2.3.1.6]
- 133397300: cAMP-regulated D2 protein [K01049; EC 3.1.1.7]
- ache (133398028): acetylcholinesterase [K01049; EC 3.1.1.7]
- prkcaa (133404595): protein kinase C, alpha, a [K02677; EC 2.7.11.13]
- prkcab (133414406): protein kinase C alpha type isoform X1 [K02677; EC 2.7.11.13]
- chrm3b (133417865): muscarinic acetylcholine receptor M1 [K04129]
- chrm2a (133397342): muscarinic acetylcholine receptor M2a [K04130]
- chrm3a (133410018): muscarinic acetylcholine receptor M3 [K04131]
- chrm4a (133405667): muscarinic acetylcholine receptor M4 [K04132]
- chrm5a (133412756): muscarinic acetylcholine receptor M5a [K04133]
- chrm5b (133417412): muscarinic acetylcholine receptor M5b [K04133]
- adra1aa (133399713): LOW QUALITY PROTEIN: adrenoceptor alpha 1Aa [K04135]
- 133413879: adrenergic receptor alpha-1A [K04135]
- 133407647: adrenergic receptor alpha-1B [K04136]
- 133416366: adrenergic receptor alpha-1B [K04136]
- adra1d (133404160): alpha-1A adrenergic receptor [K04137]
- adra2a (133403922): adrenergic receptor alpha-2A [K04138]
- 133410074: adrenergic receptor alpha-2A [K04138]
- adra2b (133399948): adrenergic receptor alpha-2B [K04139]
- adra2c (133404170): alpha-2C adrenergic receptor [K04140]
- adra2db (133407702): alpha-2Db adrenergic receptor [K04140]
- 133414932: alpha-2Db adrenergic receptor-like [K04140]
- 133414940: alpha-2Db adrenergic receptor-like [K04140]
- adrb1 (133417573): beta-1 adrenergic receptor [K04141]
- adrb2a (133407565): adrenoceptor beta 2, surface a [K04142]
- 133407633: dopamine receptor D1 [K04144]
- drd1b (133416152): dopamine receptor D1b [K04144]
- drd2l (133401503): dopamine receptor D2 [K04145]
- drd2a (133404833): dopamine receptor D2 [K04145]
- drd3 (133396585): dopamine receptor D3 [K04146]
- 133402860: dopamine receptor D4 [K04147]
- drd4b (133414951): dopamine receptor D4 [K04147]
- hrh1 (133409023): LOW QUALITY PROTEIN: histamine H1 receptor [K04149]
- hrh2b (133416386): histamine receptor H2b [K04150]
- 133411766: LOW QUALITY PROTEIN: histamine H3 receptor [K04151]
- htr1aa (133400561): 5-hydroxytryptamine receptor 1 [K04153]
- htr1fa (133410462): 5-hydroxytryptamine receptor 1 [K04153]
- htr1d (133412610): 5-hydroxytryptamine receptor 1 [K04153]
- htr1b (133412737): 5-hydroxytryptamine receptor 1 [K04153]
- 133413787: 5-hydroxytryptamine receptor 1 [K04153]
- htr2cl1 (133397818): 5-hydroxytryptamine (serotonin) receptor 2C, G protein-coupled-like 1 [K04157]
- htr2b (133406213): 5-hydroxytryptamine receptor 2B [K04157]
- htr2aa (133411036): 5-hydroxytryptamine receptor 2A isoform X1 [K04157]
- 133404162: 5-hydroxytryptamine receptor 4 [K04160]
- htr4 (133407613): 5-hydroxytryptamine receptor 4 isoform X1 [K04160]
- si:dkey-247m21.3 (133413669): 5-hydroxytryptamine receptor 4 [K04160]
- htr5ab (133396729): 5-hydroxytryptamine (serotonin) receptor 5A, genome duplicate b [K04161]
- htr7c (133399490): 5-hydroxytryptamine receptor 7 [K04163]
- mc4r (133396343): melanocortin 4 receptor [K04202]
- oprd1b (133402180): delta-type opioid receptor [K04213]
- 133396406: kappa-type opioid receptor [K04214]
- oprk1 (133411981): kappa-type opioid receptor [K04214]
- oprm1 (133410079): mu-type opioid receptor [K04215]
- oprl1 (133407959): nociceptin receptor [K04216]
- tacr1a (133399478): tachykinin receptor 1a [K04222]
- tacr2 (133396666): substance-K receptor isoform X1 [K04223]
- 133404051: tachykinin receptor 3 [K04224]
- tacr3a (133404096): tachykinin receptor 3a [K04224]
- 133409310: adenosine receptor A1-like [K04265]
- adora1b (133411846): adenosine receptor A1b [K04265]
- adora2aa (133400358): adenosine A2a receptor a [K04266]
- adora2ab (133413788): adenosine A2a receptor b [K04266]
- adora2b (133415656): adenosine receptor A2b isoform X1 [K04267]
- 133405352: P2Y purinoceptor 2 [K04269]
- p2ry1 (133405026): P2Y purinoceptor 1 [K04270]
- 133408873: P2Y purinoceptor 1 [K04270]
- p2ry4 (133407708): P2Y purinoceptor 4 [K04271]
- 133404803: P2Y purinoceptor 6 [K04272]
- p2ry12 (133405476): P2Y purinoceptor 12 [K04298]
- 133405377: P2Y purinoceptor 14 [K04299]
- prkacab (133404060): cAMP-dependent protein kinase catalytic subunit alpha [K04345; EC 2.7.11.11]
- prkacba (133405975): protein kinase, cAMP-dependent, catalytic, beta a isoform X1 [K04345; EC 2.7.11.11]
- prkacbb (133411404): protein kinase, cAMP-dependent, catalytic, beta b isoform X1 [K04345; EC 2.7.11.11]
- prkacaa (133414665): protein kinase, cAMP-dependent, catalytic, alpha, genome duplicate a isoform X1 [K04345; EC 2.7.11.11]
- gng12a (133411979): guanine nucleotide-binding protein G(I)/G(S)/G(O) subunit gamma-12a [K04347]
- 133415335: guanine nucleotide-binding protein G(I)/G(S)/G(O) subunit gamma-7-like [K04347]
- gnao1b (133396068): guanine nucleotide-binding protein G(o) subunit alpha [K04534]
- gnao1a (133403012): guanine nucleotide-binding protein G(o) subunit alpha [K04534]
- 133400489: guanine nucleotide-binding protein G(I)/G(S)/G(T) subunit beta-1 [K04536]
- gnb1b (133409276): guanine nucleotide-binding protein G(I)/G(S)/G(T) subunit beta-1 [K04536]
- gnb2 (133415898): guanine nucleotide-binding protein G(I)/G(S)/G(T) subunit beta-2 [K04537]
- gnb5b (133397457): guanine nucleotide-binding protein subunit beta-5 [K04539]
- gnb5a (133402414): guanine nucleotide-binding protein subunit beta-5 [K04539]
- 133409667: guanine nucleotide-binding protein G(I)/G(S)/G(O) subunit gamma-4 [K04541]
- gng7 (133413263): guanine nucleotide-binding protein G(I)/G(S)/G(O) subunit gamma-7 [K04543]
- gng8 (133416154): guanine nucleotide-binding protein G(I)/G(S)/G(O) subunit gamma-8 [K04544]
- si:ch211-286b5.5 (133403902): guanine nucleotide-binding protein G(I)/G(S)/G(O) subunit gamma-10 [K04545]
- gng10 (133414153): guanine nucleotide-binding protein G(I)/G(S)/G(O) subunit gamma-10 [K04545]
- 133404448: guanine nucleotide-binding protein G(I)/G(S)/G(O) subunit gamma-13 [K04547]
- gng13b (133415022): guanine nucleotide-binding protein G(I)/G(S)/G(O) subunit gamma-13 [K04547]
- gngt1 (133395805): guanine nucleotide-binding protein G(T) subunit gamma-T1 [K04548]
- gngt2b (133418032): guanine nucleotide-binding protein G(I)/G(S)/G(O) subunit gamma-T2 [K04549]
- grm1b (133413028): metabotropic glutamate receptor 1b [K04603]
- grm1a (133416788): metabotropic glutamate receptor 1 isoform X1 [K04603]
- grm5b (133404824): metabotropic glutamate receptor 5b [K04604]
- grm5a (133416507): glutamate receptor, metabotropic 5a [K04604]
- grm2a (133408441): metabotropic glutamate receptor 2 [K04605]
- grm2b (133408531): metabotropic glutamate receptor 2 [K04605]
- grm3 (133403152): metabotropic glutamate receptor 3 [K04606]
- 133409706: metabotropic glutamate receptor 4-like [K04607]
- grm6a (133406747): metabotropic glutamate receptor 6 [K04608]
- 133408358: metabotropic glutamate receptor 6 [K04608]
- grm7 (133413684): metabotropic glutamate receptor 7 [K04609]
- grm8a (133397216): metabotropic glutamate receptor 8 [K04610]
- 133402589: metabotropic glutamate receptor 8 [K04610]
- gabbr1b (133395554): gamma-aminobutyric acid type B receptor [K04615]
- gabbr2 (133395959): gamma-aminobutyric acid type B receptor [K04615]
- gabbr1a (133401625): gamma-aminobutyric acid type B receptor [K04615]
- 133401860: gamma-aminobutyric acid type B receptor [K04615]
- 133408224: guanine nucleotide-binding protein G(i) subunit alpha-2-like isoform X1 [K04630]
- 133408525: guanine nucleotide-binding protein G(i) subunit alpha-2 isoform X1 [K04630]
- gnas (133399614): guanine nucleotide-binding protein G(s) subunit alpha isoform X1 [K04632]
- 133408810: guanine nucleotide-binding protein G(s) subunit alpha [K04632]
- 133396369: guanine nucleotide-binding protein G(olf) subunit alpha [K04633]
- 133411382: guanine nucleotide-binding protein G(olf) subunit alpha [K04633]
- 133400075: guanine nucleotide-binding protein G(q) subunit alpha [K04634]
- 133413293: guanine nucleotide-binding protein G(q) subunit alpha [K04634]
- 133406857: guanine nucleotide-binding protein subunit alpha-11 [K04635]
- 133413257: guanine nucleotide-binding protein subunit alpha-11 [K04635]
- chrna3 (133415597): nicotinic acetylcholine receptor alpha-3 [K04805]
- 133400112: nicotinic acetylcholine receptor alpha-4 [K04806]
- chrna6 (133404246): nicotinic acetylcholine receptor alpha-6 [K04808]
- 133407794: nicotinic acetylcholine receptor alpha-6 [K04808]
- chrna11 (133395570): cholinergic receptor, nicotinic, alpha 11 [K04809]
- 133402043: nicotinic acetylcholine receptor alpha-7 [K04809]
- 133403991: nicotinic acetylcholine receptor alpha-7 [K04809]
- 133407392: nicotinic acetylcholine receptor alpha-7 [K04809]
- 133416162: nicotinic acetylcholine receptor alpha-7 [K04809]
- chrnb2 (133401248): nicotinic acetylcholine receptor beta-2 [K04813]
- chrnb5a (133404245): nicotinic acetylcholine receptor beta-2 [K04813]
- 133407440: nicotinic acetylcholine receptor beta-2 [K04813]
- chrnb4 (133415590): nicotinic acetylcholine receptor beta-4 [K04815]
- 133395265: 5-hydroxytryptamine receptor 3A-like [K04819]
- 133406572: 5-hydroxytryptamine receptor 3A-like [K04819]
- 133406631: 5-hydroxytryptamine receptor 3A-like [K04819]
- 133415147: 5-hydroxytryptamine receptor 3A-like [K04819]
- 133417963: 5-hydroxytryptamine receptor 3A-like isoform X1 [K04819]
- 133396977: LOW QUALITY PROTEIN: sodium- and chloride-dependent GABA transporter 1-like [K05034]
- slc6a1b (133409036): sodium- and chloride-dependent GABA transporter 1b isoform X1 [K05034]
- slc6a1a (133409264): sodium- and chloride-dependent GABA transporter 1a [K05034]
- slc6a2 (133397683): sodium-dependent noradrenaline transporter [K05035]
- slc6a3 (133401809): sodium-dependent dopamine transporter isoform X1 [K05036]
- slc6a4b (133399785): solute carrier family 6 member 4b [K05037]
- slc6a4a (133405173): solute carrier family 6 member 4a isoform X1 [K05037]
- slc6a5 (133399036): LOW QUALITY PROTEIN: sodium- and chloride-dependent glycine transporter 2 [K05038]
- slc6a9 (133411398): sodium- and chloride-dependent glycine transporter 1 isoform X1 [K05038]
- slc6a11b (133409037): sodium- and chloride-dependent GABA transporter 3 [K05044]
- 133404898: sodium- and chloride-dependent GABA transporter 2-like [K05045]
- 133405336: sodium- and chloride-dependent GABA transporter 2-like [K05045]
- 133408436: sodium- and chloride-dependent GABA transporter 2-like isoform X1 [K05045]
- 133415991: sodium- and chloride-dependent GABA transporter 2-like [K05045]
- 133396978: sodium- and chloride-dependent betaine transporter-like [K05046]
- 133397525: sodium- and chloride-dependent GABA transporter 2-like [K05046]
- slc6a13 (133403238): sodium- and chloride-dependent GABA transporter 2 isoform X1 [K05046]
- 133408253: sodium- and chloride-dependent GABA transporter 2-like isoform X1 [K05046]
- 133408259: sodium- and chloride-dependent GABA transporter 2-like isoform X1 [K05046]
- 133410465: sodium- and chloride-dependent GABA transporter 2-like isoform X1 [K05046]
- 133411726: sodium- and chloride-dependent GABA transporter 3-like [K05046]
- gabra5 (133406445): gamma-aminobutyric acid receptor subunit alpha [K05175]
- 133407614: gamma-aminobutyric acid receptor subunit alpha [K05175]
- gabra4 (133407673): gamma-aminobutyric acid receptor subunit alpha [K05175]
- gabra6a (133408095): gamma-aminobutyric acid receptor subunit alpha [K05175]
- 133410283: gamma-aminobutyric acid receptor subunit alpha [K05175]
- gabra2a (133412527): gamma-aminobutyric acid receptor subunit alpha [K05175]
- 133416035: gamma-aminobutyric acid receptor subunit alpha [K05175]
- gabra6b (133416177): gamma-aminobutyric acid receptor subunit alpha [K05175]
- gabra1 (133416178): gamma-aminobutyric acid receptor subunit alpha [K05175]
- gabrb3 (133406443): gamma-aminobutyric acid receptor subunit beta [K05181]
- gabrb2a (133408094): gamma-aminobutyric acid receptor subunit beta [K05181]
- 133410266: gamma-aminobutyric acid receptor subunit beta [K05181]
- gabrb1 (133412976): gamma-aminobutyric acid receptor subunit beta [K05181]
- 133416248: gamma-aminobutyric acid receptor subunit beta [K05181]
- gabrd (133400562): gamma-aminobutyric acid receptor subunit delta [K05184]
- 133406444: gamma-aminobutyric acid receptor subunit gamma [K05186]
- 133410277: gamma-aminobutyric acid receptor subunit gamma [K05186]
- gabrg1 (133412528): gamma-aminobutyric acid receptor subunit gamma [K05186]
- gabrg2 (133415770): gamma-aminobutyric acid receptor subunit gamma [K05186]
- gabrp (133407503): gamma-aminobutyric acid receptor subunit pi [K05189]
- gabrzb (133409564): gamma-aminobutyric acid receptor subunit pi [K05189]
- 133396475: gamma-aminobutyric acid receptor subunit rho [K05190]
- gabrr2a (133412361): gamma-aminobutyric acid receptor subunit rho [K05190]
- 133413205: gamma-aminobutyric acid receptor subunit rho [K05190]
- gabrr3a (133416267): gamma-aminobutyric acid receptor subunit rho [K05190]
- gabrb4 (133416132): gamma-aminobutyric acid receptor subunit theta [K05192]
- glra3 (133404171): glycine receptor alpha-3 [K05195]
- glrbb (133407944): glycine receptor, beta b isoform X1 [K05196]
- gria1a (133407411): glutamate receptor 1 [K05197]
- 133415612: glutamate receptor 1 [K05197]
- gria2b (133407312): glutamate receptor 2 [K05198]
- 133407804: glutamate receptor 3 isoform X1 [K05199]
- gria4a (133404695): glutamate receptor 4 [K05200]
- gria4b (133415807): glutamate receptor 4 [K05200]
- 133405523: glutamate receptor, ionotropic kainate 1 [K05201]
- grik1a (133416502): glutamate receptor, ionotropic kainate 1 [K05201]
- grik2 (133401088): glutamate receptor, ionotropic kainate 2 [K05202]
- 133416798: glutamate receptor, ionotropic kainate 2 [K05202]
- grik3 (133401294): glutamate receptor, ionotropic kainate 3 [K05203]
- grik4 (133405106): glutamate receptor, ionotropic kainate 4 [K05204]
- grik5 (133401379): glutamate receptor, ionotropic kainate 5 [K05205]
- grin1b (133399616): glutamate receptor ionotropic, NMDA 1b isoform X1 [K05208]
- grin1a (133413356): glutamate receptor ionotropic, NMDA 1a isoform X1 [K05208]
- grin2aa (133414571): glutamate receptor ionotropic, NMDA 2A [K05209]
- grin2bb (133404453): glutamate receptor, ionotropic, N-methyl D-aspartate 2B, genome duplicate b [K05210]
- grin2ba (133414717): glutamate receptor ionotropic, NMDA 2B [K05210]
- grin2ca (133414765): glutamate receptor, ionotropic, N-methyl D-aspartate 2Ca [K05211]
- 133417764: glutamate receptor ionotropic, NMDA 2C [K05211]
- grin2da (133395867): glutamate receptor ionotropic, NMDA 2D isoform X1 [K05212]
- grin2db (133401938): glutamate receptor ionotropic, NMDA 2D [K05212]
- grin3a (133414121): glutamate receptor ionotropic, NMDA 3A [K05213]
- grin3ba (133412680): glutamate receptor ionotropic, NMDA 3B [K05214]
- p2rx1 (133416456): P2X purinoceptor 1 isoform X1 [K05215]
- p2rx2 (133399793): P2X purinoceptor 2 [K05216]
- p2rx3a (133408039): P2X purinoceptor 3a [K05217]
- 133413057: P2X purinoceptor 3 [K05217]
- 133405337: P2X purinoceptor 5 [K05219]
- p2rx5 (133416312): P2X purinoceptor 5 [K05219]
- pomca (133411166): proopiomelanocortin [K05228]
- 133416734: proopiomelanocortin [K05228]
- 133411985: agouti related protein [K05231]
- tac1 (133395725): tachykinin 1 [K05239]
- tac3a (133402772): tachykinin 3 [K05240]
- tac4 (133415224): tachykinin 4 [K05241]
- si:ch211-131k2.2 (133418144): tachykinin 4 [K05241]
- slc1a1 (133397603): excitatory amino acid transporter 3 [K05612]
- 133399111: excitatory amino acid transporter 2-like [K05613]
- slc1a2b (133403086): excitatory amino acid transporter 2b isoform X1 [K05613]
- slc1a9 (133415021): LOW QUALITY PROTEIN: solute carrier family 1 member 9 [K05613]
- 133399865: excitatory amino acid transporter 1-like [K05614]
- 133413963: excitatory amino acid transporter 1-like [K05614]
- slc1a6 (133406501): excitatory amino acid transporter 4 [K05617]
- slc1a7b (133406460): solute carrier family 1 member 7b isoform X1 [K05618]
- slc1a8a (133406742): excitatory amino acid transporter 5 isoform X1 [K05618]
- slc1a7a (133411568): solute carrier family 1 member 7a [K05618]
- slc1a8b (133412901): solute carrier family 1 member 8b [K05618]
- 133395233: dopamine receptor D5 [K05840]
- drd5a (133408630): D(1B) dopamine receptor [K05840]
- 133397600: LOW QUALITY PROTEIN: 1-phosphatidylinositol 4,5-bisphosphate phosphodiesterase beta-3-like [K05858; EC 3.1.4.11]
- 133409831: LOW QUALITY PROTEIN: 1-phosphatidylinositol 4,5-bisphosphate phosphodiesterase beta-1-like [K05858; EC 3.1.4.11]
- plcb2 (133412553): 1-phosphatidylinositol 4,5-bisphosphate phosphodiesterase beta-2 [K05858; EC 3.1.4.11]
- plcb1l (133416892): 1-phosphatidylinositol 4,5-bisphosphate phosphodiesterase beta-1 isoform X1 [K05858; EC 3.1.4.11]
- 133416950: 1-phosphatidylinositol 4,5-bisphosphate phosphodiesterase beta-4-like [K05858; EC 3.1.4.11]
- 133395414: guanine nucleotide-binding protein G(I)/G(S)/G(T) subunit beta-3 [K07825]
- gnb3a (133401407): guanine nucleotide-binding protein G(I)/G(S)/G(T) subunit beta-3 [K07825]
- 133412843: guanine nucleotide-binding protein G(I)/G(S)/G(O) subunit gamma-2 [K07826]
- adcy1a (133406201): LOW QUALITY PROTEIN: adenylate cyclase type 1 [K08041; EC 4.6.1.1]
- 133411174: adenylate cyclase type 1-like isoform X1 [K08041; EC 4.6.1.1]
- adcy2b (133395411): adenylate cyclase type 2b isoform X1 [K08042; EC 4.6.1.1]
- adcy2a (133401813): adenylate cyclase type 2 isoform X1 [K08042; EC 4.6.1.1]
- adcy3a (133401105): LOW QUALITY PROTEIN: adenylate cyclase type 3 [K08043; EC 4.6.1.1]
- 133417375: adenylate cyclase type 3-like [K08043; EC 4.6.1.1]
- adcy5 (133410263): adenylate cyclase type 5 [K08045; EC 4.6.1.1]
- 133409526: LOW QUALITY PROTEIN: adenylate cyclase type 6-like [K08046; EC 4.6.1.1]
- 133412062: adenylate cyclase type 6-like isoform X1 [K08046; EC 4.6.1.1]
- adcy7 (133397769): adenylate cyclase type 7 isoform X1 [K08047; EC 4.6.1.1]
- adcy8 (133411300): adenylate cyclase type 8 isoform X1 [K08048; EC 4.6.1.1]
- si:dkey-206f10.1 (133417224): adenylate cyclase type 8 [K08048; EC 4.6.1.1]
- adcy9a (133403587): adenylate cyclase type 9 isoform X1 [K08049; EC 4.6.1.1]
- 133414441: adenylate cyclase type 9-like isoform X1 [K08049; EC 4.6.1.1]
- slc18a2 (133409708): synaptic vesicular amine transporter isoform X1 [K08155]
- p2ry13 (133405477): P2Y purinoceptor 13 [K08388]
- slc17a6a (133402405): vesicular glutamate transporter 2.2 [K12302]
- slc17a8 (133402673): vesicular glutamate transporter 3 [K12302]
- slc17a7a (133415336): solute carrier family 17 member 7a [K12302]
- slc17a6b (133416285): vesicular glutamate transporter 2.1 [K12302]
- 133418209: vesicular glutamate transporter 1-like [K12302]
- 133399107: voltage-gated purine nucleotide uniporter SLC17A9-like isoform X1 [K12303]
- slc17a9b (133413668): solute carrier family 17 member 9b [K12303]
- 133395282: high-affinity choline transporter 1-like [K14387]
- 133399066: high-affinity choline transporter 1-like [K14387]
- 133403346: high affinity choline transporter 1-like [K14387]
- 133403347: high-affinity choline transporter 1-like [K14387]
- 133403578: high affinity choline transporter 1-like [K14387]
- 133409890: high-affinity choline transporter 1-like [K14387]
- 133410418: high-affinity choline transporter 1-like [K14387]
- slc18a3b (133395228): probable vesicular acetylcholine transporter-B [K14636]
- slc18a3a (133409791): probable vesicular acetylcholine transporter-A [K14636]
- 133399656: vesicular inhibitory amino acid transporter-like [K15015]
- slc32a1 (133408242): vesicular inhibitory amino acid transporter [K15015]
- pdyn (133414947): proenkephalin-B [K15840]
- 133411649: proenkephalin-A-like [K18832]
- 133403675: LOW QUALITY PROTEIN: protein kinase C beta type-like [K19662; EC 2.7.11.13]
- prkcbb (133414687): protein kinase C beta type isoform X1 [K19662; EC 2.7.11.13]
- prkcg (133401470): protein kinase C gamma type [K19663; EC 2.7.11.13]
- ogfr (133409335): opioid growth factor receptor [K27951]
- 133410033: opioid growth factor receptor [K27951]
